Protein homeostasis > ubiquitin-proteasome system > ubiquitin-fold protein deconjugation > SUMO deconjugation
Tarenaya hassleriana, MapMan bin assignment (PLAZA 5.0)

Identifier: 19.2.3.2
Parent bin: Protein homeostasis > ubiquitin-proteasome system > ubiquitin-fold protein deconjugation
Child terms with annotated genes: Protein homeostasis > ubiquitin-proteasome system > ubiquitin-fold protein deconjugation > SUMO deconjugation > protease (ELS) (2); Protein homeostasis > ubiquitin-proteasome system > ubiquitin-fold protein deconjugation > SUMO deconjugation > protease (SPF) (3); Protein homeostasis > ubiquitin-proteasome system > ubiquitin-fold protein deconjugation > SUMO deconjugation > protease (OTS) (1); Protein homeostasis > ubiquitin-proteasome system > ubiquitin-fold protein deconjugation > SUMO deconjugation > protease (FUG) (1); Protein homeostasis > ubiquitin-proteasome system > ubiquitin-fold protein deconjugation > SUMO deconjugation > peptidase (DeSI) (2)

Protein homeostasis > ubiquitin-proteasome system > ubiquitin-fold protein deconjugation > SUMO deconjugation > protease (ELS) (2):
- THA.LOC104820271
- THA.LOC104827344

Protein homeostasis > ubiquitin-proteasome system > ubiquitin-fold protein deconjugation > SUMO deconjugation > protease (SPF) (3):
- THA.LOC104807180
- THA.LOC104816798
- THA.LOC104820191

Protein homeostasis > ubiquitin-proteasome system > ubiquitin-fold protein deconjugation > SUMO deconjugation > protease (OTS) (1):
- THA.LOC104823662

Protein homeostasis > ubiquitin-proteasome system > ubiquitin-fold protein deconjugation > SUMO deconjugation > protease (FUG) (1):
THA.LOC104798954

Protein homeostasis > ubiquitin-proteasome system > ubiquitin-fold protein deconjugation > SUMO deconjugation > peptidase (DeSI) (2):
- THA.LOC104822505
- THA.LOC104818949
